Purine and Pyrimidine Biosynthesis in Pantoea rwandensis ND04
Subsystem of EMBL GEMs Pantoea rwandensis ND04, a genome-scale metabolic model of Pantoea rwandensis ND04. It holds 25 reactions and 24 genes.
The model file names no subsystems; reactions are grouped by the subsystem or pathway that their identifiers have in BiGG, VMH, KEGG or MetaCyc, so a group may be only a fragment of its pathway.

1. Phosphoribosylaminoimidazole carboxylase (mutase rxn), EC 5.4.99.18
   5-amino-1-(5-phospho-D-ribosyl)imidazole-4-carboxylate <-> 5-phosphoribosyl-5-carboxyaminoimidazole  (cytosol)
   Genes: WP_038648460.1

2. Aspartate carbamoyltransferase, EC 2.1.3.2
   L-Aspartate + Carbamoyl phosphate -> N-Carbamoyl-L-aspartate + H+ + Phosphate  (cytosol)
   Genes: WP_034826472.1 or (WP_034826472.1 and WP_038649369.1)

3. Dihydroorotase, EC 3.5.2.3
   (S)-Dihydroorotate + H2O <-> N-Carbamoyl-L-aspartate + H+  (cytosol)
   Genes: WP_038647634.1

4. CTP synthase (glutamine), EC 6.3.4.2
   ATP + L-Glutamine + H2O + UTP -> ADP + CTP + L-Glutamate + 2 H+ + Phosphate  (cytosol)
   Genes: WP_034823046.1 or WP_038647247.1

5. Dihydoorotic acid dehydrogenase (quinone8)
   (S)-Dihydroorotate + Ubiquinone-8 -> Orotate + Ubiquinol-8  (cytosol)
   Genes: WP_038647772.1

6. Orotate phosphoribosyltransferase, EC 2.4.2.10
   Orotidine 5'-phosphate + Diphosphate <-> Orotate + 5-Phospho-alpha-D-ribose 1-diphosphate  (cytosol)
   Genes: WP_034823839.1

7. Glutamine phosphoribosyldiphosphate amidotransferase, EC 2.4.2.14
   L-Glutamine + H2O + 5-Phospho-alpha-D-ribose 1-diphosphate -> L-Glutamate + Diphosphate + 5-Phospho-beta-D-ribosylamine  (cytosol)
   Genes: WP_034825114.1

8. Phosphoribosylglycinamide synthase, EC 6.3.4.13
   ATP + Glycine + 5-Phospho-beta-D-ribosylamine <-> ADP + N1-(5-Phospho-D-ribosyl)glycinamide + H+ + Phosphate  (cytosol)
   Genes: WP_038643732.1

9. Phosphoribosylglycinamide formyltransferase, EC 2.1.2.2
   10-Formyltetrahydrofolate + N1-(5-Phospho-D-ribosyl)glycinamide <-> N2-Formyl-N1-(5-phospho-D-ribosyl)glycinamide + H+ + 5,6,7,8-Tetrahydrofolate  (cytosol)
   Genes: WP_038645457.1

10. Phosphoribosylformylglycinamidine synthase, EC 6.3.5.3
   ATP + N2-Formyl-N1-(5-phospho-D-ribosyl)glycinamide + L-Glutamine + H2O -> ADP + 2-(Formamido)-N1-(5-phospho-D-ribosyl)acetamidine + L-Glutamate + H+ + Phosphate  (cytosol)
   Genes: WP_038645373.1

11. Phosphoribosylaminoimidazole synthase, EC 6.3.3.1
   ATP + 2-(Formamido)-N1-(5-phospho-D-ribosyl)acetamidine -> ADP + 5-amino-1-(5-phospho-D-ribosyl)imidazole + 2 H+ + Phosphate  (cytosol)
   Genes: WP_038649963.1

12. Phosphoribosylaminoimidazole carboxylase, EC 6.3.4.18
   5-amino-1-(5-phospho-D-ribosyl)imidazole + ATP + Bicarbonate -> 5-phosphoribosyl-5-carboxyaminoimidazole + ADP + H+ + Phosphate  (cytosol)
   Genes: WP_038648463.1

13. Phosphoribosylaminoimidazolecarboxamide formyltransferase, EC 2.1.2.3
   10-Formyltetrahydrofolate + 5-Amino-1-(5-Phospho-D-ribosyl)imidazole-4-carboxamide <-> 5-Formamido-1-(5-phospho-D-ribosyl)imidazole-4-carboxamide + 5,6,7,8-Tetrahydrofolate  (cytosol)
   Genes: WP_038643730.1

14. IMP cyclohydrolase, EC 3.5.4.10
   H2O + IMP <-> 5-Formamido-1-(5-phospho-D-ribosyl)imidazole-4-carboxamide  (cytosol)
   Genes: WP_038643730.1

15. GAR transformylase-T, EC 2.1.2.-
   ATP + Formate + N1-(5-Phospho-D-ribosyl)glycinamide -> ADP + N2-Formyl-N1-(5-phospho-D-ribosyl)glycinamide + H+ + Phosphate  (cytosol)
   Genes: WP_038646529.1

16. Dihydroorotic acid (menaquinone-8)
   (S)-Dihydroorotate + Menaquinone 8 -> Menaquinol 8 + Orotate  (cytosol)
   Genes: WP_038647772.1

17. Orotidine-5'-phosphate decarboxylase, EC 4.1.1.23
   H+ + Orotidine 5'-phosphate -> CO2 + UMP  (cytosol)
   Genes: WP_038646702.1

18. Phosphoribosylaminoimidazolesuccinocarboxamide synthase, EC 6.3.2.6
   5-amino-1-(5-phospho-D-ribosyl)imidazole-4-carboxylate + L-Aspartate + ATP -> (S)-2-[5-Amino-1-(5-phospho-D-ribosyl)imidazole-4-carboxamido]succinate + ADP + H+ + Phosphate  (cytosol)
   Genes: WP_034825771.1

19. Adenylosuccinate lyase, EC 4.3.2.2
   (S)-2-[5-Amino-1-(5-phospho-D-ribosyl)imidazole-4-carboxamido]succinate <-> 5-Amino-1-(5-Phospho-D-ribosyl)imidazole-4-carboxamide + Fumarate  (cytosol)
   Genes: WP_038647546.1

20. Adenylsuccinate lyase, EC 4.3.2.2
   N6-(1,2-Dicarboxyethyl)-AMP <-> AMP + Fumarate  (cytosol)
   Genes: WP_038647546.1

21. Adenylosuccinate synthase, EC 6.3.4.4
   L-Aspartate + GTP + IMP -> N6-(1,2-Dicarboxyethyl)-AMP + GDP + 2 H+ + Phosphate  (cytosol)
   Genes: WP_034829348.1

22. GMP reductase, EC 1.7.1.7
   GMP + 2 H+ + NADPH -> IMP + NADP+ + Ammonium  (cytosol)
   Genes: WP_038649056.1

23. IMP dehydrogenase, EC 1.1.1.205
   H2O + IMP + NAD+ -> H+ + NADH + Xanthosine 5'-phosphate  (cytosol)
   Genes: WP_038645429.1

24. GMP synthase, EC 6.3.5.2
   ATP + Ammonium + Xanthosine 5'-phosphate -> AMP + GMP + 2 H+ + Diphosphate  (cytosol)
   Genes: WP_038647485.1

25. GMP synthase, EC 6.3.5.2
   ATP + L-Glutamine + H2O + Xanthosine 5'-phosphate -> AMP + L-Glutamate + GMP + 2 H+ + Diphosphate  (cytosol)
   Genes: WP_038645431.1 or WP_038647485.1

Genes: WP_038647546.1, WP_034829348.1, WP_038643730.1, WP_038648463.1, WP_038648460.1, WP_034826472.1, WP_038649369.1, WP_034823046.1, WP_038647247.1, WP_038647772.1, WP_038647634.1, WP_038645457.1, WP_038646529.1, WP_034825114.1, WP_038649056.1, WP_038647485.1, WP_038645431.1, WP_038645429.1, WP_038646702.1, WP_034823839.1, WP_038643732.1, WP_038649963.1, WP_034825771.1, WP_038645373.1